L-serine biosynthesis in Oceaniradius stylonematis

Class: Amino-acid biosynthesis. Proteins placed by automatic annotation (unreviewed entries).

Sub-pathway: L-serine from 3-phospho-D-glycerate
Step 1 of 3: phosphoglycerate dehydrogenase (EC 1.1.1.95). Genes: DEM25_015730 (A0A3A8AAH4)
  (2R)-3-phosphoglycerate + NAD(+) = 3-phosphooxypyruvate + NADH + H(+) [RHEA:12641]
Step 2 of 3: phosphoserine transaminase (EC 2.6.1.52). Genes: DEM25_015735 (A0A3A8AEB0)
  O-phospho-L-serine + 2-oxoglutarate = 3-phosphooxypyruvate + L-glutamate [RHEA:14329]
  4-(phosphooxy)-L-threonine + 2-oxoglutarate = (R)-3-hydroxy-2-oxo-4-phosphooxybutanoate + L-glutamate [RHEA:16573]
Step 3 of 3: phosphoserine phosphatase (EC 3.1.3.3). Genes: serB (DEM25_014250, A0A3A8AGH0)
  O-phospho-D-serine + H2O = D-serine + phosphate [RHEA:24873]
  O-phospho-L-serine + H2O = L-serine + phosphate [RHEA:21208]
